L-proline biosynthesis in Photobacterium andalusiense

Class: Amino-acid biosynthesis. Proteins placed by automatic annotation (unreviewed entries).

Sub-pathway: L-glutamate 5-semialdehyde from L-glutamate
Step 1 of 2: glutamate 5-kinase (EC 2.7.2.11). Genes: proB (PAND9192_00048, A0A1Y6M8W6)
  L-glutamate + ATP = L-glutamyl 5-phosphate + ADP [RHEA:14877]
Step 2 of 2: glutamate-5-semialdehyde dehydrogenase (EC 1.2.1.41). Genes: proA (PAND9192_00049, A0A1Y6M530)
  L-glutamate 5-semialdehyde + phosphate + NADP(+) = L-glutamyl 5-phosphate + NADPH + H(+) [RHEA:19541]

Sub-pathway: L-proline from L-glutamate 5-semialdehyde
Step 1 of 1: pyrroline-5-carboxylate reductase (EC 1.5.1.2). Genes: proC (PAND9192_02652, A0A1Y6MIP1)
  L-proline + NADP(+) = (S)-1-pyrroline-5-carboxylate + NADPH + 2 H(+) [RHEA:14109]
  L-proline + NAD(+) = (S)-1-pyrroline-5-carboxylate + NADH + 2 H(+) [RHEA:14105]
